Galactose metabolism in Bisgaardia hudsonensis

Class: Carbohydrate metabolism. Proteins placed by automatic annotation (unreviewed entries).

Member: galactokinase (EC 2.7.1.6). Genes: galK (EV697_101376, A0A4R2N337)
  alpha-D-galactose + ATP = alpha-D-galactose 1-phosphate + ADP + H(+) [RHEA:13553]
Member: UDP-glucose--hexose-1-phosphate uridylyltransferase (EC 2.7.7.12). Genes: EV697_101377 (A0A4V2SJC8)
  alpha-D-galactose 1-phosphate + UDP-alpha-D-glucose = alpha-D-glucose 1-phosphate + UDP-alpha-D-galactose [RHEA:13989]
Member: UDP-glucose 4-epimerase (EC 5.1.3.2). Genes: EV697_10293 (A0A4V2SJ60)
  UDP-alpha-D-glucose = UDP-alpha-D-galactose [RHEA:22168]
